A KEGG organism pathway
Organism: Alteromonas pelagimontana (Prokaryotes > Bacteria > other Gammaproteobacteria > Alteromonas)
The steps and any description are KEGG's general ones. This genome's genes are matched to them by orthology.

Reaction sequence 1:
1) alpha-D-Glucose => alpha-D-Glucose 6-phosphate. ATP + alpha-D-Glucose <=> ADP + alpha-D-Glucose 6-phosphate (R01786, EC 2.7.1.2). Catalysed by glucokinase: CA267_017590.
2) alpha-D-Glucose 6-phosphate <=> D-Fructose 6-phosphate (R13199, EC 5.3.1.9). Catalysed by glucose-6-phosphate isomerase: pgi (CA267_004375).
3) D-Fructose 6-phosphate => D-Fructose 1,6-bisphosphate. ATP + D-Fructose 6-phosphate <=> ADP + D-Fructose 1,6-bisphosphate (R00756, EC 2.7.1.11). Catalysed by 6-phosphofructokinase 1: CA267_018320.
4) D-Fructose 1,6-bisphosphate <=> Glycerone phosphate + D-Glyceraldehyde 3-phosphate (R01068, EC 4.1.2.13). Catalysed by fructose-bisphosphate aldolase, class I: CA267_005215.
5) Glycerone phosphate <=> D-Glyceraldehyde 3-phosphate. D-Glyceraldehyde 3-phosphate <=> Glycerone phosphate (R01015, EC 5.3.1.1). Catalysed by triosephosphate isomerase (TIM): CA267_017795.
6) D-Glyceraldehyde 3-phosphate <=> 3-Phospho-D-glyceroyl phosphate. D-Glyceraldehyde 3-phosphate + Orthophosphate + NAD+ <=> 3-Phospho-D-glyceroyl phosphate + NADH + H+ (R01061, EC 1.2.1.12). Catalysed by glyceraldehyde 3-phosphate dehydrogenase (phosphorylating): gap (CA267_017605), CA267_017635.
7) 3-Phospho-D-glyceroyl phosphate <=> 3-Phospho-D-glycerate. ATP + 3-Phospho-D-glycerate <=> ADP + 3-Phospho-D-glyceroyl phosphate (R01512, EC 2.7.2.3). Catalysed by phosphoglycerate kinase: CA267_005220.
8) 3-Phospho-D-glycerate <=> 2-Phospho-D-glycerate. 2-Phospho-D-glycerate <=> 3-Phospho-D-glycerate (R01518, EC 5.4.2.11). Catalysed by 2,3-bisphosphoglycerate-dependent phosphoglycerate mutase: gpmA (CA267_007840).
9) 2-Phospho-D-glycerate <=> Phosphoenolpyruvate. 2-Phospho-D-glycerate <=> Phosphoenolpyruvate + H2O (R00658, EC 4.2.1.11). Catalysed by enolase 1/2/3: eno (CA267_013630).
10) Phosphoenolpyruvate => Pyruvate. ATP + Pyruvate <=> ADP + Phosphoenolpyruvate (R00200, EC 2.7.1.40). Catalysed by pyruvate kinase: pyk (CA267_017565).

Reaction sequence 2:
1) Oxaloacetate => Phosphoenolpyruvate. ATP + Oxaloacetate <=> ADP + Phosphoenolpyruvate + CO2 (R00341, EC 4.1.1.49). Catalysed by phosphoenolpyruvate carboxykinase (ATP): CA267_008455.
2) Phosphoenolpyruvate <=> 2-Phospho-D-glycerate. Reaction R00658 (eno), as in step 9 of reaction sequence 1.
3) 2-Phospho-D-glycerate <=> 3-Phospho-D-glycerate. Reaction R01518 (gpmA), as in step 8 of reaction sequence 1.
4) 3-Phospho-D-glycerate <=> 3-Phospho-D-glyceroyl phosphate. Reaction R01512 (CA267_005220), as in step 7 of reaction sequence 1.
5) 3-Phospho-D-glyceroyl phosphate <=> D-Glyceraldehyde 3-phosphate. Reaction R01061 (gap, CA267_017635), as in step 6 of reaction sequence 1.
6) D-Glyceraldehyde 3-phosphate <=> Glycerone phosphate. Reaction R01015 (CA267_017795), as in step 5 of reaction sequence 1.
7) Glycerone phosphate + D-Glyceraldehyde 3-phosphate <=> D-Fructose 1,6-bisphosphate. Reaction R01068 (CA267_005215), as in step 4 of reaction sequence 1.
8) D-Fructose 1,6-bisphosphate => D-Fructose 6-phosphate. D-Fructose 1,6-bisphosphate + H2O <=> D-Fructose 6-phosphate + Orthophosphate (R00762, EC 3.1.3.11). Catalysed by fructose-1,6-bisphosphatase I: CA267_010770.

Reaction sequence 3:
1) Pyruvate + Thiamin diphosphate => 2-(alpha-Hydroxyethyl)thiamine diphosphate. Pyruvate + Thiamin diphosphate <=> 2-(alpha-Hydroxyethyl)thiamine diphosphate + CO2 (R00014, EC 1.2.4.1). Catalysed by pyruvate dehydrogenase E1 component: aceE (CA267_004010).
2) 2-(alpha-Hydroxyethyl)thiamine diphosphate + Enzyme N6-(lipoyl)lysine <=> [Dihydrolipoyllysine-residue acetyltransferase] S-acetyldihydrolipoyllysine + Thiamin diphosphate (R03270, EC 1.2.4.1). Catalysed by pyruvate dehydrogenase E1 component: aceE.
3) [Dihydrolipoyllysine-residue acetyltransferase] S-acetyldihydrolipoyllysine <=> Acetyl-CoA + Enzyme N6-(dihydrolipoyl)lysine. Acetyl-CoA + Enzyme N6-(dihydrolipoyl)lysine <=> CoA + [Dihydrolipoyllysine-residue acetyltransferase] S-acetyldihydrolipoyllysine (R02569, EC 2.3.1.12). Catalysed by pyruvate dehydrogenase E2 component (dihydrolipoyllysine-residue acetyltransferase): aceF (CA267_004005).
* Alternative to steps 1-3: Pyruvate => Acetyl-CoA. Pyruvate + CoA + NAD+ <=> Acetyl-CoA + CO2 + NADH + H+ (R00209, EC 1.2.1.104). Catalysed by pyruvate dehydrogenase E1 component: aceE; dihydrolipoyl dehydrogenase: lpdA (CA267_004000); pyruvate dehydrogenase E2 component (dihydrolipoyllysine-residue acetyltransferase): aceF.
4) Enzyme N6-(dihydrolipoyl)lysine <=> Enzyme N6-(lipoyl)lysine. Enzyme N6-(dihydrolipoyl)lysine + NAD+ <=> Enzyme N6-(lipoyl)lysine + NADH + H+ (R07618, EC 1.8.1.4). Catalysed by dihydrolipoyl dehydrogenase: lpdA.

Further reactions:
* alpha-D-Glucose <=> beta-D-Glucose (R01602, EC 5.1.3.3). Catalysed by aldose 1-epimerase: CA267_010850, CA267_011010.
* beta-D-Glucose => beta-D-Glucose 6-phosphate. ATP + beta-D-Glucose <=> ADP + beta-D-Glucose 6-phosphate (R01600, EC 2.7.1.2). Catalysed by glucokinase: CA267_017590.
* alpha-D-Glucose 6-phosphate <=> beta-D-Glucose 6-phosphate (R02739, EC 5.1.3.15, 5.3.1.9). Catalysed by glucose-6-phosphate 1-epimerase: CA267_017600; glucose-6-phosphate isomerase: pgi.
* alpha-D-Glucose 6-phosphate <=> beta-D-Fructose 6-phosphate (R02740, EC 5.3.1.9). Catalysed by glucose-6-phosphate isomerase: pgi.
* Pyruvate <=> Phosphoenolpyruvate. ATP + Pyruvate + H2O <=> AMP + Phosphoenolpyruvate + Orthophosphate (R00199, EC 2.7.9.2). Catalysed by pyruvate, water dikinase: ppsA (CA267_017410).
* Acetate => Acetyl-CoA. ATP + Acetate + CoA <=> AMP + Diphosphate + Acetyl-CoA (R00235, EC 6.2.1.1). Catalysed by acetyl-CoA synthetase: acs (CA267_012585).
* Ethanol <=> Acetaldehyde. Ethanol + NADP+ <=> Acetaldehyde + NADPH + H+ (R00746, EC 1.1.1.2). Catalysed by alcohol dehydrogenase (NADP+): CA267_014840.
* Ethanol <=> Acetaldehyde. Ethanol + NAD+ <=> Acetaldehyde + NADH + H+ (R00754, EC 1.1.1.1). Catalysed by S-(hydroxymethyl)glutathione dehydrogenase / alcohol dehydrogenase: CA267_012910.
* D-Glucose 1-phosphate <=> alpha-D-Glucose 6-phosphate (R00959, EC 5.4.2.2). Catalysed by phosphoglucomutase: CA267_002110.
* D-Glucose => alpha-D-Glucose 6-phosphate. Protein N(pi)-phospho-L-histidine + D-Glucose <=> Protein histidine + alpha-D-Glucose 6-phosphate (R02738, EC 2.7.1.199). Catalysed by sugar PTS system EIIA component: CA267_002055.
* Salicin => Salicin 6-phosphate. Protein N(pi)-phospho-L-histidine + Salicin <=> Protein histidine + Salicin 6-phosphate (R04394, EC 2.7.1.-). Catalysed by sugar PTS system EIIA component: CA267_002055.
* Arbutin => Arbutin 6-phosphate. Protein N(pi)-phospho-L-histidine + Arbutin <=> Protein histidine + Arbutin 6-phosphate (R05132, EC 2.7.1.-). Catalysed by sugar PTS system EIIA component: CA267_002055.

Compounds on the reference map, across all species:
Pyruvate; Acetyl-CoA; D-Glucose; Acetate; Oxaloacetate; Thiamin diphosphate; Phosphoenolpyruvate; Acetaldehyde; D-Fructose 6-phosphate; D-Glucose 1-phosphate; Glycerone phosphate; D-Glyceraldehyde 3-phosphate; (S)-Lactate; 3-Phospho-D-glycerate; beta-D-Glucose; 3-Phospho-D-glyceroyl phosphate; alpha-D-Glucose; D-Fructose 1,6-bisphosphate; Ethanol; 2-Phospho-D-glycerate; alpha-D-Glucose 6-phosphate; 2,3-Bisphospho-D-glycerate; beta-D-Glucose 6-phosphate; Salicin; 2-(alpha-Hydroxyethyl)thiamine diphosphate; Arbutin; Arbutin 6-phosphate; Salicin 6-phosphate; Enzyme N6-(lipoyl)lysine; Enzyme N6-(dihydrolipoyl)lysine; [Dihydrolipoyllysine-residue acetyltransferase] S-acetyldihydrolipoyllysine

Name of this pathway: Glycolysis / Gluconeogenesis - Alteromonas pelagimontana
KEGG pathway apel00010
Class: Metabolism > Carbohydrate metabolism

Glycolysis is the process of converting glucose into pyruvate and generating small amounts of ATP (energy) and NADH (reducing power). It is a central pathway that produces important precursor metabolites: six-carbon compounds of glucose-6P and fructose-6P and three-carbon compounds of glycerone-P, glyceraldehyde-3P, glycerate-3P, phosphoenolpyruvate, and pyruvate. Acetyl-CoA, another important precursor metabolite, is produced by oxidative decarboxylation of pyruvate. When the enzyme genes of this pathway are examined in completely sequenced genomes, the reaction steps of three-carbon compounds from glycerone-P to pyruvate form a conserved core module, which is found in almost all organisms and which sometimes contains operon structures in bacterial genomes. Gluconeogenesis is a synthesis pathway of glucose from noncarbohydrate precursors. It is essentially a reversal of glycolysis with minor variations of alternative paths.

Modules complete in this genome:
* Glycolysis, core module involving three-carbon compounds (M00002)
* Gluconeogenesis, oxaloacetate => fructose-6P (M00003)
* Glycolysis (Embden-Meyerhof pathway), glucose => pyruvate (M00001)
* Pyruvate oxidation, pyruvate => acetyl-CoA (M00307)

Related pathways:
* Citrate cycle (TCA cycle); Pentose phosphate pathway; Starch and sucrose metabolism; Pyruvate metabolism; Propanoate metabolism; Carbon fixation by Calvin cycle
